Organism: Setaria italica. Proteins placed by automatic annotation (unreviewed entries).

Sub-pathway: isopentenyl diphosphate from (R)-mevalonate
Step 1 of 3: mevalonate kinase (EC 2.7.1.36). Genes: SETIT_023132mg (K3Z9B1), LOC101761036 (K3ZU51)
  (R)-mevalonate + ATP = (R)-5-phosphomevalonate + ADP + H(+) [RHEA:17065]

Not placed at a step:
Other members. Genes: LOC101783587 (K3Y814), LOC101757567 (K4A8R1)

Pathway: isopentenyl diphosphate biosynthesis via mevalonate pathway (isoprenoid biosynthesis) in Setaria italica.
